Cardiolipin biosynthesis

Organism: Juglans regia
Source: Plant Reactome R-JRE-1119260; GO: cardiolipin biosynthetic process (GO:0032049)

Inferred computationally, by protein orthology, from the curated rice pathway; names of forms and residue numbers follow that pathway's proteins.

Parent pathway: Fatty acid and lipid metabolism

Steps in order:

Reaction 1: CDP-DAG synthesis
Equation: CTP [cytosol] + PA [cytosol] → CDP-DAG [endoplasmic reticulum membrane] + PPi [cytosol]
Catalysed by: Homologues of phosphatidate cytidylyltransferase [endoplasmic reticulum membrane], phosphatidate cytidylyltransferase activity (EC 2.7.7.41)
Where:
  PA = phosphatidate(2-)
  CDP-DAG = CDP-diacylglycerol(2-)
  Homologues of phosphatidate cytidylyltransferase = any of LOC108979486, LOC108996280
Follows, from another pathway: Synthesis of phosphatidic acid (in Phospholipid biosynthesis I)
Next: step 2
Leads on, in another pathway, to: Synthesis of phosphatidylserine (in Phospholipid biosynthesis I)

Reaction 2: CDP-diacylglycerol+glycerol-3-phosphate-->phosphatidylglycerol phosphate+CMP
Equation: CDP-DAG [mitochondrial inner membrane] + G3P [mitochondrial matrix] → CMP [mitochondrial matrix] + Phosphatidylglycerol phosphate [mitochondrial inner membrane]
Catalysed by: Jr03_10860 [mitochondrial inner membrane], CDP-diacylglycerol-glycerol-3-phosphate 3-phosphatidyltransferase activity (EC 2.7.8.5)
Where:
  G3P = sn-glycerol 3-phosphate(2-)
  CMP = cytidine 5'-monophosphate(2-)
Next: step 3

Reaction 3: phosphatidylglycerol-phosphate+H2O-->phosphatidyl-glycerol+phosphate
Equation: H2O [mitochondrial matrix] + Phosphatidylglycerol phosphate [mitochondrial inner membrane] → Pi [mitochondrial matrix] + L-1-phosphatidyl-glycerol [mitochondrial inner membrane]
Catalysed by: Homologues of Phosphatidylglycerophosphatase [mitochondrial matrix], phosphatidylglycerophosphatase activity (EC 3.1.3.27)
Where:
  L-1-phosphatidyl-glycerol = an L-1-phosphatidyl-glycerol
  Homologues of Phosphatidylglycerophosphatase = any of Phosphatidylglycerophosphatase (Jr01_22860), Phosphatidylglycerophosphatase (Jr01_22870), Phosphatidylglycerophosphatase (Jr01_22850), Phosphatidylglycerophosphatase (Jr01_22830), Phosphatidylglycerophosphatase (Jr01_22840)
Next: step 4

Reaction 4: phosphatidyl-glycerol+CDP-diacylglycerol-->Cardiolipin+CMP
Equation: L-1-phosphatidyl-glycerol [mitochondrial inner membrane] + CDP-DAG [mitochondrial inner membrane] → cardiolipin [mitochondrial inner membrane] + CMP [mitochondrial matrix]
Catalysed by: Homologues of cardiolipin synthase [mitochondrial inner membrane], cardiolipin synthase activity (EC 2.7.8)
Where:
  Homologues of cardiolipin synthase = any of Jr12_22540, LOC109003004, LOC109013078, Jr12_22550

Members (12): Jr01_22830, Jr01_22840, Jr01_22850, Jr01_22860, Jr01_22870, Jr03_10860, Jr12_22540, Jr12_22550, LOC108979486, LOC108996280, LOC109003004, LOC109013078